EMBL GEMs Acidovorax avenae subsp avenae ATCC 19860: Glyoxylate and dicarboxylate metabolism
Organism: Acidovorax avenae subsp avenae ATCC 19860
3 reactions and 8 genes.
The model file names no subsystems; reactions are grouped by the subsystem or pathway that their identifiers have in BiGG, VMH, KEGG or MetaCyc, so a group may be only a fragment of its pathway.

1. Glycolate oxidase (GLYCTO1), EC 1.1.3.15
   Glycolate + O2 => Glyoxylate + Hydrogen peroxide  (cytosol)
   Genes: WP_013595949.1 or (WP_013592809.1 and WP_013593096.1 and WP_041828914.1)

2. Glyoxylate oxidase (GLXO1)
   Glyoxylate + H2O + NAD+ => 2 H+ + NADH + Oxalate  (cytosol)
   Genes: WP_013593514.1 or WP_013594451.1 or WP_041829077.1

3. Glycine oxidase (GLYO1), EC 1.4.3.19, 1.4.3.3
   Glycine + H2O + O2 => Glyoxylate + Hydrogen peroxide + Ammonium  (cytosol)
   Genes: WP_013594865.1